# Tyrosine metabolism - Prevotella sp. oral taxon 299
KEGG pathway pro00350
Organism: Prevotella sp. oral taxon 299 (Prokaryotes > Bacteria > Bacteroidota > Prevotella)
The steps and any description are KEGG's general ones. This genome's genes are matched to them by orthology.
Class: Metabolism > Amino acid metabolism

Reactions
  L-Tyrosine <=> 3-(4-Hydroxyphenyl)pyruvate. L-Tyrosine + 2-Oxoglutarate <=> 3-(4-Hydroxyphenyl)pyruvate + L-Glutamate (R00734, EC 2.6.1.1, 2.6.1.9). Catalysed by aspartate aminotransferase: HMPREF0669_00355, HMPREF0669_01123; histidinol-phosphate aminotransferase: HMPREF0669_01901, HMPREF0669_00711.
